EMBL GEMs Comamonas kerstersii 8943: Glycine, serine, alanine, and threonine metabolism
Organism: Comamonas kerstersii 8943
3 reactions and 2 genes.
The model file names no subsystems; reactions are grouped by the subsystem or pathway that their identifiers have in BiGG, VMH, KEGG or MetaCyc, so a group may be only a fragment of its pathway.

1. HSDx, EC 1.1.1.3
   L-Homoserine + NAD+ <-> L-Aspartate 4-semialdehyde + H+ + NADH  (cytosol)
   Genes: B5M06_RS01905

2. L-allo-Threonine Aldolase (THRA2i), EC 4.1.2.5
   L-Allo-threonine -> Acetaldehyde + Glycine  (cytosol)
   Genes: glyA

3. Threonine aldolase (THRAi), EC 4.1.2.5
   L-Threonine -> Acetaldehyde + Glycine  (cytosol)
   Genes: glyA

Genes: B5M06_RS01905, glyA